Siroheme biosynthesis in Rheinheimera tangshanensis

Class: Porphyrin-containing compound metabolism. Proteins placed by automatic annotation (unreviewed entries).

Sub-pathway: precorrin-2 from uroporphyrinogen III
Step 1 of 1: uroporphyrinogen-III C-methyltransferase (EC 2.1.1.107); sirohydrochlorin ferrochelatase (EC 4.99.1.4); precorrin-2 dehydrogenase (EC 1.3.1.76). Genes: cobA (FU839_04510, A0A5C8M150)
  uroporphyrinogen III + 2 S-adenosyl-L-methionine = precorrin-2 + 2 S-adenosyl-L-homocysteine + H(+) [RHEA:32459]
  siroheme + 2 H(+) = sirohydrochlorin + Fe(2+) [RHEA:24360]
  precorrin-2 + NAD(+) = sirohydrochlorin + NADH + 2 H(+) [RHEA:15613]

Not placed at a step:
Other members. Genes: cobA (FU839_04715, A0A5C8M126)
